# Alanine, aspartate and glutamate metabolism - Phreatobacter stygius
KEGG pathway pstg00250
Organism: Phreatobacter stygius (Prokaryotes > Bacteria > Alphaproteobacteria > Phreatobacter)
Genes are placed on KEGG's reference pathway by orthology. The organism may not use every step.
Class: Metabolism > Amino acid metabolism

GABA (gamma-Aminobutyrate) shunt (module M00027, complete in this genome)
Step 1: L-Glutamate => 4-Aminobutanoate. L-Glutamate <=> 4-Aminobutanoate + CO2 (R00261, EC 4.1.1.15). Catalysed by glutamate decarboxylase: E8M01_26190.
Step 2: 4-Aminobutanoate <=> Succinate semialdehyde. 4-Aminobutanoate + 2-Oxoglutarate <=> Succinate semialdehyde + L-Glutamate (R01648, EC 2.6.1.19). Catalysed by 4-aminobutyrate aminotransferase: gabT (E8M01_20135); 4-aminobutyrate aminotransferase / (S)-3-amino-2-methylpropionate transaminase / 5-aminovalerate transaminase: gabT (E8M01_19880). Alternatively: 4-Aminobutanoate + Pyruvate <=> Succinate semialdehyde + L-Alanine (R10178, EC 2.6.1.96). Catalysed by 4-aminobutyrate---pyruvate transaminase: E8M01_03660, E8M01_07960, E8M01_14570, E8M01_17225.
Step 3: Succinate semialdehyde => Succinate. Succinate semialdehyde + NAD+ + H2O <=> Succinate + NADH + H+ (R00713, EC 1.2.1.16). Catalysed by succinate-semialdehyde dehydrogenase / glutarate-semialdehyde dehydrogenase: E8M01_19500, E8M01_22300. Alternatively: Succinate semialdehyde + NADP+ + H2O <=> Succinate + NADPH + H+ (R00714, EC 1.2.1.16, 1.2.1.79). Catalysed by succinate-semialdehyde dehydrogenase / glutarate-semialdehyde dehydrogenase: E8M01_19500, E8M01_22300.

Further reactions
* L-Glutamate <=> Ammonia + 2-Oxoglutarate. L-Glutamate + NAD+ + H2O <=> 2-Oxoglutarate + Ammonia + NADH + H+ (R00243, EC 1.4.1.2). Catalysed by glutamate dehydrogenase: E8M01_10780.
* L-Glutamate <=> Ammonia + 2-Oxoglutarate. L-Glutamate + NADP+ + H2O <=> 2-Oxoglutarate + Ammonia + NADPH + H+ (R00248, EC 1.4.1.13). Catalysed by glutamate synthase (NADPH) large chain: gltB (E8M01_06050); glutamate synthase (NADPH) small chain: E8M01_06055.
* L-Glutamine + 2-Oxoglutarate => L-Glutamate. 2 L-Glutamate + NADP+ <=> L-Glutamine + 2-Oxoglutarate + NADPH + H+ (R00114, EC 1.4.1.13). Catalysed by glutamate synthase (NADPH) large chain: gltB; glutamate synthase (NADPH) small chain: E8M01_06055.
* L-Glutamate => L-Glutamine. ATP + L-Glutamate + Ammonia <=> ADP + Orthophosphate + L-Glutamine (R00253, EC 6.3.1.2). Catalysed by glutamine synthetase: E8M01_28720, glnA (E8M01_34565).
* L-Glutamine => Ammonia + L-Glutamate. L-Glutamine + H2O <=> L-Glutamate + Ammonia (R00256, EC 3.5.1.2, 6.3.5.5). Catalysed by carbamoyl-phosphate synthase large subunit: carB (E8M01_05380); carbamoyl-phosphate synthase small subunit: carA (E8M01_05360); phosphoribosylformylglycinamidine synthase subunit PurQ / glutaminase: purQ (E8M01_00665).
* L-Glutamine => Carbamoyl phosphate. 2 ATP + L-Glutamine + HCO3- + H2O <=> 2 ADP + Orthophosphate + L-Glutamate + Carbamoyl phosphate (R00575, EC 6.3.5.5). Catalysed by carbamoyl-phosphate synthase large subunit: carB; carbamoyl-phosphate synthase small subunit: carA.
* L-Glutamine => D-Glucosamine 6-phosphate. L-Glutamine + D-Fructose 6-phosphate <=> L-Glutamate + D-Glucosamine 6-phosphate (R00768, EC 2.6.1.16). Catalysed by glutamine---fructose-6-phosphate transaminase (isomerizing): E8M01_22820, glmS (E8M01_32840).
* L-Glutamine => 5-Phosphoribosylamine. 5-Phosphoribosylamine + Diphosphate + L-Glutamate <=> L-Glutamine + 5-Phospho-alpha-D-ribose 1-diphosphate + H2O (R01072, EC 2.4.2.14). Catalysed by amidophosphoribosyltransferase: E8M01_29750.
* (S)-1-Pyrroline-5-carboxylate <=> L-Glutamate. (S)-1-Pyrroline-5-carboxylate + NAD+ + 2 H2O <=> L-Glutamate + NADH + H+ (R00707, EC 1.2.1.88). Catalysed by RHH-type transcriptional regulator, proline utilization regulon repressor / proline dehydrogenase / delta 1-pyrroline-5-carboxylate dehydrogenase: putA (E8M01_07575).
* (S)-1-Pyrroline-5-carboxylate <=> L-Glutamate. (S)-1-Pyrroline-5-carboxylate + NADP+ + 2 H2O <=> L-Glutamate + NADPH + H+ (R00708, EC 1.2.1.88). Catalysed by RHH-type transcriptional regulator, proline utilization regulon repressor / proline dehydrogenase / delta 1-pyrroline-5-carboxylate dehydrogenase: putA.
* Pyruvate => L-Alanine. L-Alanine + NAD+ + H2O <=> Pyruvate + Ammonia + NADH + H+ (R00396, EC 1.4.1.1). Catalysed by alanine dehydrogenase: ald (E8M01_27485).
* L-Alanine => Pyruvate. L-Alanine + Glyoxylate <=> Pyruvate + Glycine (R00369, EC 2.6.1.44). Catalysed by alanine-glyoxylate transaminase / serine-glyoxylate transaminase / serine-pyruvate transaminase: E8M01_18130, E8M01_20890.
* L-Aspartate <=> Oxaloacetate. L-Aspartate + 2-Oxoglutarate <=> Oxaloacetate + L-Glutamate (R00355, EC 2.6.1.1). Catalysed by aspartate aminotransferase: E8M01_03735, E8M01_22435, E8M01_23750.
* L-Aspartate => Oxaloacetate. L-Aspartate + H2O + Oxygen <=> Oxaloacetate + Ammonia + Hydrogen peroxide (R00357, EC 1.4.3.16). Catalysed by L-aspartate oxidase: E8M01_27190.
* L-Aspartate <=> D-Aspartate (R00491, EC 5.1.1.13). Catalysed by aspartate racemase: E8M01_11160.
* L-Aspartate <=> L-Asparagine. ATP + L-Aspartate + L-Glutamine + H2O <=> AMP + Diphosphate + L-Asparagine + L-Glutamate (R00578, EC 6.3.5.4). Catalysed by asparagine synthase (glutamine-hydrolysing): asnB (E8M01_02610), asnB (E8M01_03980), asnB (E8M01_31810).
* L-Aspartate => N6-(1,2-Dicarboxyethyl)-AMP. GTP + IMP + L-Aspartate <=> GDP + Orthophosphate + N6-(1,2-Dicarboxyethyl)-AMP (R01135, EC 6.3.4.4). Catalysed by adenylosuccinate synthase: E8M01_04740.
* N6-(1,2-Dicarboxyethyl)-AMP => Fumarate. N6-(1,2-Dicarboxyethyl)-AMP <=> Fumarate + AMP (R01083, EC 4.3.2.2). Catalysed by adenylosuccinate lyase: E8M01_00615.
* L-Aspartate => N-Carbamoyl-L-aspartate. Carbamoyl phosphate + L-Aspartate <=> Orthophosphate + N-Carbamoyl-L-aspartate (R01397, EC 2.1.3.2). Catalysed by aspartate carbamoyltransferase catalytic subunit: E8M01_32745.
* L-Aspartate => N-(L-Arginino)succinate. ATP + L-Citrulline + L-Aspartate <=> AMP + Diphosphate + N-(L-Arginino)succinate (R01954, EC 6.3.4.5). Catalysed by argininosuccinate synthase: E8M01_09880.
* N-(L-Arginino)succinate => Fumarate. N-(L-Arginino)succinate <=> Fumarate + L-Arginine (R01086, EC 4.3.2.1). Catalysed by argininosuccinate lyase: argH (E8M01_09860).

Modules complete in this genome
* GABA (gamma-Aminobutyrate) shunt (M00027)
